Pathway: Glutathione metabolism - Acinetobacter oleivorans
KEGG pathway acd00480
Organism: Acinetobacter oleivorans (Prokaryotes > Bacteria > other Gammaproteobacteria > Acinetobacter)
The steps and any description are KEGG's general ones. This genome's genes are matched to them by orthology.
Class: Metabolism > Metabolism of other amino acids

Glutathione biosynthesis, glutamate => glutathione (module M00118, complete in this genome)
1) L-Glutamate => gamma-L-Glutamyl-L-cysteine. ATP + L-Glutamate + L-Cysteine <=> ADP + Orthophosphate + gamma-L-Glutamyl-L-cysteine (R00894, EC 6.3.2.2). Catalysed by glutamate---cysteine ligase: AOLE_00555.
2) gamma-L-Glutamyl-L-cysteine => Glutathione. ATP + gamma-L-Glutamyl-L-cysteine + Glycine <=> ADP + Orthophosphate + Glutathione (R00497, EC 6.3.2.3). Catalysed by glutathione synthase: AOLE_00700.

Further reactions
- 5-Oxoproline => L-Glutamate. ATP + 5-Oxoproline + 2 H2O <=> ADP + Orthophosphate + L-Glutamate (R00251, EC 3.5.2.9). Catalysed by 5-oxoprolinase (ATP-hydrolysing) subunit A: AOLE_12500.
- NADPH + Glutathione disulfide => NADP+ + Glutathione. 2 Glutathione + NADP+ <=> Glutathione disulfide + NADPH + H+ (R00115, EC 1.8.1.7). Catalysed by glutathione reductase (NADPH): AOLE_07605.
- Glutathione => Glutathione disulfide. Hydrogen peroxide + 2 Glutathione <=> Glutathione disulfide + 2 H2O (R00274, EC 1.11.1.9). Catalysed by glutathione peroxidase: AOLE_11335, AOLE_18550.
- Glutathione => Cys-Gly + L-Glutamate. Glutathione + H2O <=> Cys-Gly + L-Glutamate (R00494, EC 3.4.19.13). Catalysed by gamma-glutamyltranspeptidase / glutathione hydrolase: AOLE_15155.
- Cys-Gly => Glycine + L-Cysteine. Cys-Gly + H2O <=> L-Cysteine + Glycine (R00899, EC 3.4.11.1, 3.4.11.2, 3.4.13.-). Catalysed by leucyl aminopeptidase: AOLE_18260; aminopeptidase N: pepN (AOLE_06705); dipeptidase D: AOLE_05665.
- Glutathione + L-Amino acid => (5-L-Glutamyl)-L-amino acid + Cys-Gly. Glutathione + L-Amino acid <=> Cys-Gly + (5-L-Glutamyl)-L-amino acid (R01262, EC 2.3.2.2). Catalysed by gamma-glutamyltranspeptidase / glutathione hydrolase: AOLE_15155.
- RX + Glutathione => R-S-Glutathione. RX + Glutathione <=> Halide + R-S-Glutathione (R03522, EC 2.5.1.18). Catalysed by glutathione S-transferase: AOLE_00075, AOLE_06730, AOLE_06170, AOLE_17410, AOLE_11225, AOLE_13455, AOLE_13420, AOLE_18655, AOLE_11605.
- R-S-Glutathione => R-S-Cysteinylglycine + L-Glutamate. R-S-Glutathione + H2O <=> R-S-Cysteinylglycine + L-Glutamate (R03916, EC 2.3.2.2). Catalysed by gamma-glutamyltranspeptidase / glutathione hydrolase: AOLE_15155.
- R-S-Cysteinylglycine => S-Substituted L-cysteine + Glycine. R-S-Cysteinylglycine + H2O <=> S-Substituted L-cysteine + Glycine (R04951, EC 3.4.11.1, 3.4.11.2, 3.4.13.-). Catalysed by leucyl aminopeptidase: AOLE_18260; aminopeptidase N: pepN; dipeptidase D: AOLE_05665.
- NADP+ => NADPH. Isocitrate + NADP+ <=> 2-Oxoglutarate + CO2 + NADPH + H+ (R00267, EC 1.1.1.42). Catalysed by isocitrate dehydrogenase: AOLE_04755, AOLE_04765.

Modules complete in this genome
- Glutathione biosynthesis, glutamate => glutathione (M00118)
